Biosynthesis of various plant secondary metabolites - Fervidobacterium riparium
KEGG pathway frr00999
Organism: Fervidobacterium riparium (Prokaryotes > Bacteria > Thermotogota > Fervidobacterium)
Projected from a reference pathway through KEGG orthologs, so not all of it need apply to this organism.
Class: Metabolism > Biosynthesis of other secondary metabolites

Reactions
L-Methionine => S-Adenosyl-L-methionine. Orthophosphate + Diphosphate + S-Adenosyl-L-methionine <=> ATP + L-Methionine + H2O (R00177, EC 2.5.1.6). Catalysed by S-adenosylmethionine synthetase: IB67_06285.
cis-beta-D-Glucosyl-2-hydroxycinnamate => cis-2-Hydroxycinnamate. cis-beta-D-Glucosyl-2-hydroxycinnamate + H2O <=> cis-2-Hydroxycinnamate + D-Glucose (R04998, EC 3.2.1.21). Catalysed by beta-glucosidase: IB67_01800, IB67_04180, IB67_08395; beta-glucosidase: IB67_10525.
